MapMan bin: Protein biosynthesis > translation elongation > eEF5 poly-P/G elongation factor activity > regulatory eEF5 hypusination > deoxyhypusine synthase
Species: Setaria viridis
Database: MapMan bin assignment (PLAZA 5.0)
Identifier: 17.5.3.2.1
Parent bin: Protein biosynthesis > translation elongation > eEF5 poly-P/G elongation factor activity > regulatory eEF5 hypusination

Genes assigned to this bin (1):
- LOC117840761 (deoxyhypusine synthase)
